Protoporphyrin-IX biosynthesis in Microvirga makkahensis

Class: Porphyrin-containing compound metabolism. Proteins placed by automatic annotation (unreviewed entries).

Sub-pathway: 5-aminolevulinate from glycine
Step 1 of 1: 5-aminolevulinate synthase (EC 2.3.1.37). Genes: hemA (GR328_16795, A0A7X3MTU2), hemA (GR328_20625, A0A7X3SQZ7)
  succinyl-CoA + glycine + H(+) = 5-aminolevulinate + CO2 + CoA [RHEA:12921]

Sub-pathway: coproporphyrinogen-III from 5-aminolevulinate
Step 1 of 4: porphobilinogen synthase (EC 4.2.1.24). Genes: hemB (GR328_06015, A0A7X3SN48)
  2 5-aminolevulinate = porphobilinogen + 2 H2O + H(+) [RHEA:24064]
Step 2 of 4: hydroxymethylbilane synthase (EC 2.5.1.61). Genes: hemC (GR328_24510, A0A7X3SRP0)
  4 porphobilinogen + H2O = hydroxymethylbilane + 4 NH4(+) [RHEA:13185]
Step 3 of 4: uroporphyrinogen-III synthase (EC 4.2.1.75). Genes: GR328_03485 (A0A7X3MP09)
  hydroxymethylbilane = uroporphyrinogen III + H2O [RHEA:18965]
Step 4 of 4: uroporphyrinogen decarboxylase (EC 4.1.1.37). Genes: hemE (GR328_10250, A0A7X3MRQ6)
  uroporphyrinogen III + 4 H(+) = coproporphyrinogen III + 4 CO2 [RHEA:19865]

Sub-pathway: protoporphyrin-IX from protoporphyrinogen-IX
Step 1 of 1. Genes: hemJ (GR328_10245, A0A7X3MRC5)
  protoporphyrinogen IX + 3 A = protoporphyrin IX + 3 AH2 [RHEA:62000]
